N(7)-methylguanine-tRNA biosynthesis in Sulfuricurvum kujiense DSM 16994

Class: tRNA modification. Proteins placed by automatic annotation (unreviewed entries).

Member: tRNA (guanine(46)-N(7))-methyltransferase (EC 2.1.1.33). Genes: trmB (Sulku_1735, E4U0Z4)
  guanosine(46) in tRNA + S-adenosyl-L-methionine = N(7)-methylguanosine(46) in tRNA + S-adenosyl-L-homocysteine [RHEA:42708]
